Path2Models BMID000000140622: Galactose metabolism
Organism: Babesia bovis T2Bo
6 reactions and 2 genes.
The model assigns no subsystems; reactions are grouped by the KEGG pathway of their KEGG reaction, so a group may be only a fragment of its pathway. Arrows are two-way because the pipeline did not curate directions.

- H(+) + alpha-D-glucose 6-phosphate(2-) + ADP <-> ATP + alpha-D-glucose in the intracellular. ATP:alpha-D-glucose 6-phosphotransferase (EC 2.7.1.1, 2.7.1.2), encoded by BBOV_I000860.
- H2O + alpha-D-glucose 6-phosphate(2-) <-> phosphate + alpha-D-glucose in the intracellular. alpha-D-Glucose 6-phosphate phosphohydrolase (EC 3.1.3.9), encoded by BBOV_I000860.
- H(+) + D-tagatose 1,6-bisphosphate + ADP <-> ATP + D-tagatofuranose 6-phosphate(2-) in the intracellular. ATP:D-tagatose-6-phosphate 1-phosphotransferase (EC 2.7.1.11, 2.7.1.144, 2.7.1.145, 2.7.1.56), encoded by BBOV_II006170.
- 2 H(+) + D-tagatose 1,6-bisphosphate + CDP <-> CTP(3-) + D-tagatofuranose 6-phosphate(2-) in the intracellular. CTP:D-Tagatose 6-phosphate 1-phosphotransferase (EC 2.7.1.11), encoded by BBOV_II006170.
- 2 H(+) + D-tagatose 1,6-bisphosphate + UDP <-> UTP (3-) + D-tagatofuranose 6-phosphate(2-) in the intracellular. UTP:D-Tagatose 6-phosphate 1-phosphotransferase (EC 2.7.1.11), encoded by BBOV_II006170.
- 2 H(+) + D-tagatose 1,6-bisphosphate + IDP <-> ITP(3-) + D-tagatofuranose 6-phosphate(2-) in the intracellular. ITP:D-Tagatose 6-phosphate 1-phosphotransferase (EC 2.7.1.11), encoded by BBOV_II006170.